Organism: Oryza brachyantha
Source: MapMan bin assignment (PLAZA 5.0)

Genes assigned to this bin (2):
- LOC102721865 (uncharacterized LOC102721865)
- LOC102719099 (uncharacterized LOC102719099)

MapMan bin: Chromatin organisation > post-translational histone modification > histone deacetylation > HD1 histone deacetylase family > class-I histone deacetylase activities > SNL-HDA19 histone deacetylase complex > associated component SAP30
Identifier: 12.3.2.1.1.2.4
Parent bin: Chromatin organisation > post-translational histone modification > histone deacetylation > HD1 histone deacetylase family > class-I histone deacetylase activities > SNL-HDA19 histone deacetylase complex
